Pyrimidine metabolism - Corynebacterium amycolatum
KEGG pathway camc00240
Organism: Corynebacterium amycolatum (Prokaryotes > Bacteria > Actinomycetota > Corynebacterium)
Genes are placed on KEGG's reference pathway by orthology. The organism may not use every step.
Class: Metabolism > Nucleotide metabolism

Pyrimidine deoxyribonucleotide biosynthesis, UDP => dTTP (module M00938, complete in this genome):
Step 1: UDP => dUDP. dUDP + Thioredoxin disulfide + H2O <=> Thioredoxin + UDP (R02018, EC 1.17.4.1). Catalysed by ribonucleoside-diphosphate reductase alpha chain: nrdE (I6I65_10340); ribonucleoside-diphosphate reductase beta chain: nrdF (I6I65_05800), nrdF (I6I65_10355).
Step 2: dUDP <=> dUTP. ATP + dUDP <=> ADP + dUTP (R02331, EC 2.7.4.6). Catalysed by nucleoside-diphosphate kinase: ndk (I6I65_10890).
Step 3: dUTP => dUMP. dUTP + H2O <=> dUMP + Diphosphate (R02100, EC 3.6.1.23). Catalysed by dUTP diphosphatase: dut (I6I65_01940).
Step 4: dUMP => dTMP. dUMP + 5,10-Methylenetetrahydrofolate <=> Dihydrofolate + dTMP (R02101, EC 2.1.1.45). Catalysed by thymidylate synthase: I6I65_09850. Alternatively: 5,10-Methylenetetrahydrofolate + dUMP + NADPH + H+ <=> Tetrahydrofolate + dTMP + NADP+ (R06613, EC 2.1.1.148). Catalysed by thymidylate synthase (FAD): I6I65_01635.
Step 5: dTMP => dTDP. ATP + dTMP <=> ADP + dTDP (R02094, EC 2.7.4.9). Catalysed by dTMP kinase: I6I65_10090.
Step 6: dTDP <=> dTTP. ATP + dTDP <=> ADP + dTTP (R02093, EC 2.7.4.6). Catalysed by nucleoside-diphosphate kinase: ndk.

Pyrimidine ribonucleotide biosynthesis, UMP => UDP/UTP,CDP/CTP (module M00052, complete in this genome):
Step 1: UMP <=> UDP. ATP + UMP <=> ADP + UDP (R00158, EC 2.7.4.22). Catalysed by uridylate kinase: I6I65_01430.
Step 2: UDP <=> UTP. ATP + UDP <=> ADP + UTP (R00156, EC 2.7.4.6). Catalysed by nucleoside-diphosphate kinase: ndk.
Step 3: UTP => CTP. ATP + UTP + Ammonia <=> ADP + Orthophosphate + CTP (R00571, EC 6.3.4.2). Catalysed by CTP synthase: I6I65_03020. Alternatively: ATP + UTP + L-Glutamine + H2O <=> ADP + Orthophosphate + CTP + L-Glutamate (R00573, EC 6.3.4.2). Catalysed by CTP synthase: I6I65_03020.
Step 4: CTP <=> CDP. ATP + CDP <=> ADP + CTP (R00570, EC 2.7.4.6). Catalysed by nucleoside-diphosphate kinase: ndk.

Deoxyribonucleotide biosynthesis, ADP/GDP/CDP/UDP => dATP/dGTP/dCTP/dUTP (module M00053, complete in this genome):
Step 1: ADP => dADP. dADP + Thioredoxin disulfide + H2O <=> Thioredoxin + ADP (R02017, EC 1.17.4.1). Catalysed by ribonucleoside-diphosphate reductase alpha chain: nrdE; ribonucleoside-diphosphate reductase beta chain: nrdF.
Step 2: dADP => dATP. ATP + dADP <=> ADP + dATP (R01137, EC 2.7.4.6). Catalysed by nucleoside-diphosphate kinase: ndk.
Step 3: New starting compound: GDP => dGDP. dGDP + Thioredoxin disulfide + H2O <=> GDP + Thioredoxin (R02019, EC 1.17.4.1). Catalysed by ribonucleoside-diphosphate reductase alpha chain: nrdE; ribonucleoside-diphosphate reductase beta chain: nrdF.
Step 4: dGDP => dGTP. ATP + dGDP <=> ADP + dGTP (R01857, EC 2.7.4.6). Catalysed by nucleoside-diphosphate kinase: ndk.
Step 5: New starting compound: CDP => dCDP. dCDP + Thioredoxin disulfide + H2O <=> Thioredoxin + CDP (R02024, EC 1.17.4.1). Catalysed by ribonucleoside-diphosphate reductase alpha chain: nrdE; ribonucleoside-diphosphate reductase beta chain: nrdF.
Step 6: dCDP <=> dCTP. ATP + dCDP <=> ADP + dCTP (R02326, EC 2.7.4.6). Catalysed by nucleoside-diphosphate kinase: ndk.
Step 7: New starting compound: UDP => dUDP. Reaction R02018 (nrdE, nrdF), as in step 1 of module M00938.
Step 8: dUDP <=> dUTP. Reaction R02331 (ndk), as in step 2 of module M00938.

De novo pyrimidine biosynthesis, glutamine (+ PRPP) => UMP (module M00051, partly present):
Step 1: L-Glutamine => Carbamoyl phosphate. 2 ATP + L-Glutamine + HCO3- + H2O <=> 2 ADP + Orthophosphate + L-Glutamate + Carbamoyl phosphate (R00575, EC 6.3.5.5). Catalysed by carbamoyl-phosphate synthase large subunit: carB (I6I65_02260); carbamoyl-phosphate synthase small subunit: carA (I6I65_02255).
Step 2: Carbamoyl phosphate => N-Carbamoyl-L-aspartate. Carbamoyl phosphate + L-Aspartate <=> Orthophosphate + N-Carbamoyl-L-aspartate (R01397, EC 2.1.3.2). Catalysed by aspartate carbamoyltransferase catalytic subunit: I6I65_02245.
Step 3: N-Carbamoyl-L-aspartate <=> (S)-Dihydroorotate. (S)-Dihydroorotate + H2O <=> N-Carbamoyl-L-aspartate (R01993, EC 3.5.2.3). Catalysed by dihydroorotase: I6I65_02250.
Step 4: (S)-Dihydroorotate <=> Orotate. (S)-Dihydroorotate + Quinone <=> Orotate + Hydroquinone (R01868, EC 1.3.5.2). Catalysed by dihydroorotate dehydrogenase: I6I65_02630.
Step 5: Orotate + 5-Phospho-alpha-D-ribose 1-diphosphate <=> Orotidine 5'-phosphate. Orotidine 5'-phosphate + Diphosphate <=> Orotate + 5-Phospho-alpha-D-ribose 1-diphosphate (R01870, EC 2.4.2.10). Catalysed by orotate phosphoribosyltransferase: I6I65_06565.
Step 6: Orotidine 5'-phosphate => UMP. Orotidine 5'-phosphate <=> UMP + CO2 (R00965, EC 4.1.1.23). Catalysed by orotidine-5'-phosphate decarboxylase: pyrF (I6I65_02265).

Further reactions:
Uracil => UMP. UMP + Diphosphate <=> Uracil + 5-Phospho-alpha-D-ribose 1-diphosphate (R00966, EC 2.4.2.9). Catalysed by uracil phosphoribosyltransferase: upp (I6I65_09820); pyrimidine operon attenuation protein / uracil phosphoribosyltransferase: pyrR (I6I65_02240).
dUMP => dUDP. ATP + dUMP <=> ADP + dUDP (R02098, EC 2.7.4.9). Catalysed by dTMP kinase: I6I65_10090.
Deoxyuridine => dUMP. ATP + Deoxyuridine <=> ADP + dUMP (R02099, EC 2.7.1.21). Catalysed by thymidine kinase: I6I65_04280.
Deoxyuridine <=> Uracil. Deoxyuridine + Orthophosphate <=> Uracil + 2-Deoxy-D-ribose 1-phosphate (R02484, EC 2.4.2.4). Catalysed by thymidine phosphorylase: I6I65_07960.
Thymidine => dTMP. ATP + Thymidine <=> ADP + dTMP (R01567, EC 2.7.1.21). Catalysed by thymidine kinase: I6I65_04280.
Thymidine <=> Thymine + 2-Deoxy-D-ribose 1-phosphate. Thymidine + Orthophosphate <=> Thymine + 2-Deoxy-D-ribose 1-phosphate (R01570, EC 2.4.2.4). Catalysed by thymidine phosphorylase: I6I65_07960.
dTTP => dTMP. dTTP + H2O <=> dTMP + Diphosphate (R11323, EC 3.6.1.-). Catalysed by nucleoside triphosphate pyrophosphatase: maf (I6I65_05335).
UTP => UMP. UTP + H2O <=> UMP + Diphosphate (R00662, EC 3.6.1.-). Catalysed by nucleoside triphosphate pyrophosphatase: maf.
CTP => CMP. CTP + H2O <=> CMP + Diphosphate (R00515, EC 3.6.1.-). Catalysed by nucleoside triphosphate pyrophosphatase: maf.
2'-Deoxy-5-hydroxymethylcytidine-5'-diphosphate => 2'-Deoxy-5-hydroxymethylcytidine-5'-triphosphate. 2'-Deoxy-5-hydroxymethylcytidine-5'-diphosphate + ATP <=> 2'-Deoxy-5-hydroxymethylcytidine-5'-triphosphate + ADP (R00139, EC 2.7.4.6). Catalysed by nucleoside-diphosphate kinase: ndk.
Deoxycytidine => Deoxyuridine. Deoxycytidine + H2O <=> Deoxyuridine + Ammonia (R02485, EC 3.5.4.5). Catalysed by cytidine deaminase: I6I65_07965.
dCTP => dUTP. dCTP + H2O <=> dUTP + Ammonia (R02325, EC 3.5.4.13). Catalysed by dCTP deaminase: I6I65_06740.
Cytidine => Uridine. Cytidine + H2O <=> Uridine + Ammonia (R01878, EC 3.5.4.5). Catalysed by cytidine deaminase: I6I65_07965.

Modules complete in this genome:
Pyrimidine ribonucleotide biosynthesis, UMP => UDP/UTP,CDP/CTP (M00052)
Deoxyribonucleotide biosynthesis, ADP/GDP/CDP/UDP => dATP/dGTP/dCTP/dUTP (M00053)
Pyrimidine deoxyribonucleotide biosynthesis, UDP => dTTP (M00938)
